Homologous recombination - Anoxybacter fermentans
KEGG pathway aft03440
Organism: Anoxybacter fermentans (Prokaryotes > Bacteria > Clostridia > Anoxybacter)
Genes are placed on KEGG's reference pathway by orthology. The organism may not use every step.
Only part of this genome's gene assignments is listed here.
Class: Genetic Information Processing > Replication and repair

Homologous recombination (HR) is essential for the accurate repair of DNA double-strand breaks (DSBs), potentially lethal lesions. HR takes place in the late S-G2 phase of the cell cycle and involves the generation of a single-stranded region of DNA, followed by strand invasion, formation of a Holliday junction, DNA synthesis using the intact strand as a template, branch migration and resolution. It is investigated that RecA/Rad51 family proteins play a central role. The breast cancer susceptibility protein Brca2 and the RecQ helicase BLM (Bloom syndrome mutated) are tumor suppressors that maintain genome integrity, at least in part, through HR.

Genes
* BBF96_06920: DNA primase [K02316; EC 2.7.7.101]
* BBF96_15275: DNA polymerase III subunit alpha [K02337; EC 2.7.7.7]
* BBF96_13190: single-stranded DNA-binding protein [K03111]
* BBF96_00830: ATP-dependent DNA helicase PcrA [K03657; EC 5.6.2.4]
* polC (BBF96_02635): DNA polymerase III subunit alpha, Gram-positive type [K03763; EC 2.7.7.7]
